Sevir.9G489200 targets
Setaria viridis, PlantRegMap

Method: promoter motif matches that lie in conserved elements or pass the FunTFBS conservation filter

Targets with a functional binding site (FunTFBS) (14):
Sevir.8G243100, Sevir.9G444800, Sevir.7G059800, Sevir.6G012800, Sevir.9G291100, Sevir.5G159200, Sevir.9G021500, Sevir.2G285300, Sevir.5G043600, Sevir.5G042100, Sevir.5G477300, Sevir.5G272200, Sevir.3G102100, Sevir.2G076400

Targets with a motif in a conserved element (106):
Sevir.1G009300, Sevir.1G111500, Sevir.1G142000, Sevir.1G178100, Sevir.1G211600, Sevir.1G241700, Sevir.1G308200, Sevir.1G326400, Sevir.1G347900, Sevir.1G352800, Sevir.1G367500, Sevir.2G016800, Sevir.2G021100, Sevir.2G050700, Sevir.2G109600, Sevir.2G161700, Sevir.2G309100, Sevir.2G338400, Sevir.2G348800, Sevir.2G351400, Sevir.2G356600, Sevir.2G361800, Sevir.2G382500, Sevir.2G411500, Sevir.2G433300,
Sevir.3G003300, Sevir.3G003400, Sevir.3G029900, Sevir.3G039900, Sevir.3G108800, Sevir.3G210600, Sevir.3G269500, Sevir.3G282300, Sevir.3G336800, Sevir.3G351900, Sevir.3G359500, Sevir.4G026800, Sevir.4G108100, Sevir.4G201100, Sevir.4G201600, Sevir.4G233900, Sevir.4G240000, Sevir.4G259700, Sevir.4G263900, Sevir.5G078400, Sevir.5G078500, Sevir.5G082400, Sevir.5G100500, Sevir.5G101700, Sevir.5G112900,
Sevir.5G125000, Sevir.5G135200, Sevir.5G159000, Sevir.5G161100, Sevir.5G163100, Sevir.5G213100, Sevir.5G460400, Sevir.6G111200, Sevir.6G169500, Sevir.6G209200, Sevir.6G234700, Sevir.6G241000, Sevir.6G245600, Sevir.7G034800, Sevir.7G091900, Sevir.7G115700, Sevir.7G160000, Sevir.7G225800, Sevir.7G234200, Sevir.7G245200, Sevir.7G247400, Sevir.7G253500, Sevir.7G257500, Sevir.7G273900, Sevir.7G316400,
Sevir.7G327800, Sevir.7G329200, Sevir.7G332700, Sevir.7G334600, Sevir.8G016000, Sevir.8G019400, Sevir.8G026200, Sevir.8G026300, Sevir.8G026400, Sevir.8G113200, Sevir.8G172800, Sevir.8G201700, Sevir.8G204400, Sevir.8G241900, Sevir.9G040100, Sevir.9G040200, Sevir.9G058000, Sevir.9G078500, Sevir.9G082900, Sevir.9G086400, Sevir.9G089000, Sevir.9G111500, Sevir.9G118300, Sevir.9G154400, Sevir.9G268100,
Sevir.9G309600, Sevir.9G373700, Sevir.9G382200, Sevir.9G396500, Sevir.9G525000, Sevir.9G554900
